Pentose phosphate pathway in Flavobacterium johnsoniae UW101 UW101 ATCC 17061
Subsystem of EMBL GEMs Flavobacterium johnsoniae UW101 UW101 ATCC 17061, a genome-scale metabolic model of Flavobacterium johnsoniae UW101 UW101 ATCC 17061. It holds 12 reactions and 14 genes.
The model file names no subsystems; reactions are grouped by the subsystem or pathway that their identifiers have in BiGG, VMH, KEGG or MetaCyc, so a group may be only a fragment of its pathway.

- 2-Dehydro-3-deoxy-D-gluconate 6-phosphate -> Glyceraldehyde 3-phosphate + Pyruvate in the cytosol. 2-dehydro-3-deoxy-phosphogluconate aldolase (EC 4.1.2.55), encoded by FJOH_RS03515 [WP_012022759_1] or FJOH_RS22030 [WP_012026234_1].
- Glyceraldehyde 3-phosphate + Sedoheptulose 7-phosphate <-> D-Erythrose 4-phosphate + D-Fructose 6-phosphate in the cytosol. Transaldolase (EC 2.2.1.2), encoded by fsa [WP_012024074_1] or fsa [WP_012026532_1].
- Sedoheptulose 1,7-bisphosphate <-> Dihydroxyacetone phosphate + D-Erythrose 4-phosphate in the cytosol. Sedoheptulose 1,7-bisphosphate D-glyceraldehyde-3-phosphate-lyase (EC 4.1.2.13), encoded by fbaA [WP_012023542_1] or FJOH_RS04975 [WP_044048230_1].
- D-Erythrose 4-phosphate + D-Xylulose 5-phosphate <-> D-Fructose 6-phosphate + Glyceraldehyde 3-phosphate in the cytosol. Transketolase (EC 2.2.1.1), encoded by FJOH_RS00285 [WP_011921566_1] and FJOH_RS00290 [WP_011921567_1].
- Alpha-D-Ribose 5-phosphate + D-Xylulose 5-phosphate <-> Glyceraldehyde 3-phosphate + Sedoheptulose 7-phosphate in the cytosol. Transketolase (EC 2.2.1.1), encoded by FJOH_RS00285 [WP_011921566_1] and FJOH_RS00290 [WP_011921567_1].
- D-Glucose 6-phosphate + NADP+ <-> 6-phospho-D-glucono-1,5-lactone + H+ + NADPH in the cytosol. Glucose 6-phosphate dehydrogenase (EC 1.1.1.49), encoded by zwf [WP_012026765_1].
- 6-phospho-D-glucono-1,5-lactone + H2O -> 6-Phospho-D-gluconate + H+ in the cytosol. 6-phosphogluconolactonase (EC 3.1.1.31), encoded by FJOH_RS12730 [WP_012024517_1] or FJOH_RS24270 [WP_012026665_1] or pgl [WP_012026766_1].
- 6-Phospho-D-gluconate + NADP+ -> CO2 + NADPH + D-Ribulose 5-phosphate in the cytosol. Phosphogluconate dehydrogenase (EC 1.1.1.44), encoded by gndA [WP_012026764_1].
- D-Ribulose 5-phosphate <-> D-Xylulose 5-phosphate in the cytosol. Ribulose 5-phosphate 3-epimerase (EC 5.1.3.1), encoded by rpe [WP_012023512_1].
- Alpha-D-Ribose 5-phosphate <-> D-Ribulose 5-phosphate in the cytosol. Ribose-5-phosphate isomerase (EC 5.3.1.6), encoded by rpiB [WP_012023105_1].
- D-Glucose 6-phosphate <-> Beta D glucose 6 phosphate in the cytosol. Glucose 6 phosphate isomerase (EC 5.3.1.9), no gene assigned.
- H2O + Sedoheptulose 1,7-bisphosphate -> Phosphate + Sedoheptulose 7-phosphate in the cytosol. Sedoheptulose-bisphosphatase (EC 3.1.3.37), no gene assigned.

Genes: FJOH_RS03515, FJOH_RS22030, fbaA, FJOH_RS04975, zwf, gndA, FJOH_RS12730, FJOH_RS24270, pgl, rpe, rpiB, fsa, FJOH_RS00285, FJOH_RS00290